A KEGG organism pathway
Organism: Gordonia insulae (Prokaryotes > Bacteria > Actinomycetota > Gordonia)
The steps and any description are KEGG's general ones. This genome's genes are matched to them by orthology.

Reactions:
Obtusifoliol => 4alpha-Methyl-5alpha-ergosta-8,14,24(28)-trien-3beta-ol. Obtusifoliol + 3 [Reduced NADPH---hemoprotein reductase] + 3 Oxygen <=> 4alpha-Methyl-5alpha-ergosta-8,14,24(28)-trien-3beta-ol + Formate + 3 [Oxidized NADPH---hemoprotein reductase] + 4 H2O (R05731, EC 1.14.14.154). Catalysed by sterol 14alpha-demethylase: D7316_04872.
Lanosterol => 4,4-Dimethyl-5alpha-cholesta-8,14,24-trien-3beta-ol. Lanosterol + 3 [Reduced NADPH---hemoprotein reductase] + 3 Oxygen <=> 4,4-Dimethyl-5alpha-cholesta-8,14,24-trien-3beta-ol + Formate + 3 [Oxidized NADPH---hemoprotein reductase] + 4 H2O (R05640, EC 1.14.14.154). Catalysed by sterol 14alpha-demethylase: D7316_04872.
Lanosterol => 4,4-Dimethyl-5alpha-cholesta-8,14,24-trien-3beta-ol. Lanosterol + 6 Reduced ferredoxin + 6 H+ + 3 Oxygen <=> 4,4-Dimethyl-5alpha-cholesta-8,14,24-trien-3beta-ol + Formate + 6 Oxidized ferredoxin + 4 H2O (R12323, EC 1.14.15.36). Catalysed by sterol 14alpha-demethylase: D7316_04872.

This pathway is Steroid biosynthesis - Gordonia insulae.
KEGG pathway gom00100
Class: Metabolism > Lipid metabolism
